Organism: Brassica napus
Source: MapMan bin assignment (PLAZA 5.0)

CDP-ethanolamine pathway (24):
A04p29500, C04p24660, A06p09620, A09p62930, C02p52160, C05p11330, C08p09160, A02p33890, A06p37970, C07p34400, A09p19130, A03p21510, C05p36530, C09p24130, C03p25500, A05p21820, A05p07440, C04p66820, A07p17790, A08p07460, C04p08900, A06p42730, C07p40310, C08p46370

Extramitochondrial phosphatidylserine decarboxylation pathway (6):
A01p17230 C09p20220 A10p14580 C09p49020 C01p21590 C07p07770

Mitochondrial phosphatidylserine decarboxylation pathway (28):
A01p20580, A03p05510, C03p78130, C02p05880, C08p21600, A07p14330, A08p28490, C01p00710, A01p05100, C03p86820, C03p06430, C04p39670, A07p30330, A08p17770, C09p64030, A01p00580, C01p25880, A02p01460, C06p46340, A07p38280, A10p25130, C09p44540, C06p35100, A02p01670, A08p23440,
C02p05680, C07p21100, C01p05580

Acyltransferase (8):
C06p53560, A07p26970, A03p25290, A04p33950, C04p71760, A07p44740, C06p29640, C03p30180

MapMan bin: Lipid metabolism > glycerolipid biosynthesis > phosphatidylethanolamine
Identifier: 5.2.4
Parent bin: Lipid metabolism > glycerolipid biosynthesis
Child terms with annotated genes: Lipid metabolism > glycerolipid biosynthesis > phosphatidylethanolamine > CDP-ethanolamine pathway (24); Lipid metabolism > glycerolipid biosynthesis > phosphatidylethanolamine > extramitochondrial phosphatidylserine decarboxylation pathway (6); Lipid metabolism > glycerolipid biosynthesis > phosphatidylethanolamine > mitochondrial phosphatidylserine decarboxylation pathway (28); Lipid metabolism > glycerolipid biosynthesis > phosphatidylethanolamine > lyso-phosphatidylethanolamine acyltransferase (LPEAT) (8)
